Organism: Pseudovirgaria hyperparasitica. Proteins placed by automatic annotation (unreviewed entries).

Sub-pathway: phosphatidylethanolamine from CDP-diacylglycerol
Step 1 of 2: CDP-diacylglycerol--serine O-phosphatidyltransferase (EC 2.7.8.8). Genes: EJ05DRAFT_538354 (A0A6A6W951)
  a CDP-1,2-diacyl-sn-glycerol + L-serine = a 1,2-diacyl-sn-glycero-3-phospho-L-serine + CMP + H(+) [RHEA:16913]
Step 2 of 2: phosphatidylserine decarboxylase (EC 4.1.1.65). Genes: PSD1 (EJ05DRAFT_466044, A0A6A6W1M9), PSD2 (EJ05DRAFT_491095, A0A6A6WKR9)
  a 1,2-diacyl-sn-glycero-3-phospho-L-serine + H(+) = a 1,2-diacyl-sn-glycero-3-phosphoethanolamine + CO2 [RHEA:20828]

Not placed at a step:
Other members. Genes: EJ05DRAFT_531229 (A0A6A6WC11)

Pathway: phosphatidylethanolamine biosynthesis (phospholipid metabolism) in Pseudovirgaria hyperparasitica.
